Regulon: Kaladp0048s0835 targets
Species: Kalanchoe laxiflora
Database: PlantRegMap
Method: promoter scan with the factor's binding motif, no further support

Genes with the motif in their promoter (798):
Kaladp0011s1201, Kaladp0055s0250, Kaladp0011s0107, Kaladp0042s0170, Kaladp0067s0253, Kaladp0024s0237, Kaladp0025s0047, Kaladp0028s0040, Kaladp0026s0147, Kaladp0964s0009, Kaladp0040s0330, Kaladp0045s0399, Kaladp0008s0639, Kaladp0840s0034, Kaladp0009s0062, Kaladp0020s0129, Kaladp0053s0646, Kaladp0055s0260, Kaladp0058s0612, Kaladp0011s1006, Kaladp0061s0109, Kaladp0042s0045, Kaladp0024s0419, Kaladp0043s0170, Kaladp0057s0105,
Kaladp0045s0312, Kaladp0045s0340, Kaladp0006s0040, Kaladp0024s0901, Kaladp0080s0052, Kaladp0095s0305, Kaladp0040s0726, Kaladp0037s0350, Kaladp0068s0206, Kaladp0011s0807, Kaladp0057s0004, Kaladp1182s0007, Kaladp0048s0351, Kaladp0096s0028, Kaladp0068s0176, Kaladp0016s0333, Kaladp0063s0031, Kaladp0056s0135, Kaladp0058s0096, Kaladp0019s0148, Kaladp0067s0059, Kaladp0083s0072, Kaladp0092s0122, Kaladp0024s0735, Kaladp0026s0070,
Kaladp0098s0198, Kaladp0037s0182, Kaladp0674s0065, Kaladp0878s0044, Kaladp0024s0862, Kaladp0026s0032, Kaladp0037s0416, Kaladp0050s0302, Kaladp0101s0107, Kaladp0040s0331, Kaladp0001s0011, Kaladp1183s0009, Kaladp0011s1308, Kaladp0037s0205, Kaladp0809s0135, Kaladp0030s0088, Kaladp0958s0003, Kaladp0084s0007, Kaladp0017s0039, Kaladp0011s1116, Kaladp0031s0167, Kaladp0098s0237, Kaladp0039s0362, Kaladp0050s0215, Kaladp0967s0024,
Kaladp0031s0104, Kaladp0068s0295, Kaladp0101s0130, Kaladp0068s0267, Kaladp0589s0009, Kaladp0005s0010, Kaladp0254s0006, Kaladp0020s0212, Kaladp0035s0031, Kaladp0058s0247, Kaladp0095s0047, Kaladp0081s0137, Kaladp0048s0939, Kaladp0024s0896, Kaladp0011s1207, Kaladp1184s0001, Kaladp0046s0142, Kaladp0085s0031, Kaladp0037s0330, Kaladp0011s0079, Kaladp0011s0157, Kaladp0033s0104, Kaladp0045s0405, Kaladp0266s0022, Kaladp0779s0007,
Kaladp0053s0038, Kaladp0809s0078, Kaladp0002s0042, Kaladp0032s0266, Kaladp0018s0048, Kaladp0006s0112, Kaladp0083s0088, Kaladp0039s0143, Kaladp0098s0232, Kaladp0020s0139, Kaladp0019s0137, Kaladp0807s0005, Kaladp0050s0036, Kaladp0024s0238, Kaladp0071s0188, Kaladp0096s0005, Kaladp0027s0051, Kaladp0037s0108, Kaladp0068s0224, Kaladp0042s0035, Kaladp0020s0137, Kaladp0087s0107, Kaladp0019s0039, Kaladp0011s0253, Kaladp0070s0125,
Kaladp0809s0081, Kaladp0039s0467, Kaladp0095s0046, Kaladp0481s0003, Kaladp0055s0109, Kaladp0070s0104, Kaladp0033s0267, Kaladp0096s0060, Kaladp0046s0143, Kaladp0045s0355, Kaladp0042s0283, Kaladp0055s0456, Kaladp0003s0082, Kaladp0036s0208, Kaladp0058s0202, Kaladp0039s0724, Kaladp0010s0035, Kaladp0028s0028, Kaladp0011s0946, Kaladp0058s0140, Kaladp0101s0148, Kaladp0026s0048, Kaladp0967s0013, Kaladp0048s0328, Kaladp0577s0022,
Kaladp0012s0039, Kaladp0042s0061, Kaladp0096s0153, Kaladp0086s0028, Kaladp0476s0018, Kaladp0058s0141, Kaladp0069s0092, Kaladp0074s0027, Kaladp0001s0042, Kaladp0020s0155, Kaladp0472s0012, Kaladp0050s0093, Kaladp0001s0148, Kaladp0073s0049, Kaladp0009s0039, Kaladp0024s0144, Kaladp0082s0206, Kaladp0053s0061, Kaladp0050s0263, Kaladp0068s0207, Kaladp0024s0024, Kaladp0018s0061, Kaladp0042s0194, Kaladp0068s0093, Kaladp0062s0083,
Kaladp0071s0062, Kaladp0038s0090, Kaladp0059s0298, Kaladp0087s0089, Kaladp0042s0114, Kaladp0326s0001, Kaladp0011s0945, Kaladp0008s0365, Kaladp0039s0246, Kaladp0087s0025, Kaladp0081s0367, Kaladp0048s0084, Kaladp0039s0454, Kaladp0043s0141, Kaladp0046s0281, Kaladp0045s0192, Kaladp0043s0062, Kaladp0099s0123, Kaladp0773s0009, Kaladp0067s0286, Kaladp0033s0065, Kaladp0076s0123, Kaladp0071s0109, Kaladp0004s0009, Kaladp0055s0525,
Kaladp0096s0151, Kaladp0088s0081, Kaladp0010s0162, Kaladp0095s0410, Kaladp0024s0309, Kaladp1308s0002, Kaladp0095s0018, Kaladp0045s0085, Kaladp0517s0010, Kaladp1138s0002, Kaladp0011s1067, Kaladp0039s0028, Kaladp0868s0033, Kaladp0037s0214, Kaladp0008s0294, Kaladp0044s0043, Kaladp0053s0341, Kaladp0472s0039, Kaladp0048s0503, Kaladp0088s0068, Kaladp0673s0003, Kaladp0037s0415, Kaladp0099s0074, Kaladp0071s0154, Kaladp0043s0224,
Kaladp0060s0320, Kaladp1260s0003, Kaladp0032s0067, Kaladp0028s0060, Kaladp0042s0084, Kaladp0022s0174, Kaladp0066s0067, Kaladp0011s1195, Kaladp0043s0196, Kaladp0442s0031, Kaladp0024s0980, Kaladp0097s0002, Kaladp0055s0214, Kaladp0023s0090, Kaladp0037s0308, Kaladp0011s1029, Kaladp0055s0462, Kaladp0152s0024, Kaladp0071s0401, Kaladp0393s0009, Kaladp0003s0112, Kaladp0039s0088, Kaladp0032s0394, Kaladp0048s0724, Kaladp0045s0199,
Kaladp0058s0135, Kaladp0073s0077, Kaladp0824s0005, Kaladp0131s0015, Kaladp0020s0115, Kaladp0053s0412, Kaladp0102s0034, Kaladp0016s0393, Kaladp0069s0093, Kaladp0004s0027, Kaladp0023s0099, Kaladp0008s0482, Kaladp0577s0020, Kaladp0037s0233, Kaladp0053s0097, Kaladp0040s0340, Kaladp0062s0095, Kaladp0022s0087, Kaladp0034s0172, Kaladp0024s0009, Kaladp0022s0249, Kaladp0040s0365, Kaladp0030s0159, Kaladp0089s0137, Kaladp0059s0066,
Kaladp0067s0296, Kaladp0656s0002, Kaladp0055s0061, Kaladp0084s0004, Kaladp0061s0169, Kaladp0046s0166, Kaladp0058s0101, Kaladp0099s0031, Kaladp1262s0011, Kaladp0079s0062, Kaladp0001s0129, Kaladp0979s0001, Kaladp0081s0399, Kaladp0092s0080, Kaladp0114s0007, Kaladp0822s0019, Kaladp0015s0142, Kaladp0047s0162, Kaladp0951s0006, Kaladp0032s0209, Kaladp0022s0211, Kaladp0048s0449, Kaladp1106s0002, Kaladp0046s0132, Kaladp0095s0202,
Kaladp0020s0006, Kaladp1246s0007, Kaladp0061s0168, Kaladp0034s0034, Kaladp0076s0357, Kaladp0375s0018, Kaladp0674s0029, Kaladp0809s0058, Kaladp0039s0131, Kaladp0089s0070, Kaladp0488s0004, Kaladp0015s0162, Kaladp0101s0191, Kaladp0011s0900, Kaladp0024s0852, Kaladp0024s0361, Kaladp0055s0425, Kaladp0048s0897, Kaladp0911s0005, Kaladp0015s0205, Kaladp0073s0023, Kaladp0092s0105, Kaladp0011s0653, Kaladp0418s0031, Kaladp0666s0047,
Kaladp0040s0179, Kaladp0011s1007, Kaladp0011s0629, Kaladp0039s0165, Kaladp0035s0086, Kaladp0008s0041, Kaladp0082s0112, Kaladp0011s1155, Kaladp0047s0161, Kaladp0068s0251, Kaladp0395s0003, Kaladp0011s1305, Kaladp0011s0645, Kaladp0008s0638, Kaladp0427s0021, Kaladp0067s0121, Kaladp0891s0013, Kaladp0771s0002, Kaladp0058s0003, Kaladp0561s0004, Kaladp0066s0084, Kaladp1310s0004, Kaladp0058s0662, Kaladp0032s0373, Kaladp0042s0325,
Kaladp0091s0099, Kaladp0039s0734, Kaladp0021s0045, Kaladp0011s0816, Kaladp0002s0054, Kaladp0053s0539, Kaladp0053s0424, Kaladp0071s0234, Kaladp0098s0005, Kaladp0008s0726, Kaladp0005s0011, Kaladp0011s1227, Kaladp0040s0250, Kaladp0071s0053, Kaladp0669s0001, Kaladp0149s0001, Kaladp0095s0839, Kaladp0055s0163, Kaladp0083s0091, Kaladp0102s0102, Kaladp0040s0156, Kaladp0011s0935, Kaladp0100s0083, Kaladp0070s0180, Kaladp0024s0432,
Kaladp0071s0353, Kaladp0058s0407, Kaladp0005s0033, Kaladp0048s0758, Kaladp0048s0729, Kaladp0045s0007, Kaladp0011s0166, Kaladp0081s0391, Kaladp0060s0173, Kaladp0921s0003, Kaladp0008s0454, Kaladp0039s0009, Kaladp0063s0052, Kaladp0062s0161, Kaladp0039s0466, Kaladp0099s0062, Kaladp1016s0007, Kaladp0040s0019, Kaladp0062s0241, Kaladp0037s0197, Kaladp0059s0032, Kaladp0747s0019, Kaladp0039s0214, Kaladp0059s0352, Kaladp0033s0056,
Kaladp0095s0296, Kaladp0039s0607, Kaladp0471s0001, Kaladp0058s0060, Kaladp0081s0053, Kaladp0029s0006, Kaladp0037s0284, Kaladp0067s0291, Kaladp0052s0004, Kaladp0001s0184, Kaladp0037s0244, Kaladp0011s0202, Kaladp0043s0263, Kaladp0032s0152, Kaladp0021s0008, Kaladp0039s0229, Kaladp0911s0007, Kaladp0006s0066, Kaladp0008s0747, Kaladp0108s0001, Kaladp0053s0093, Kaladp0058s0418, Kaladp0034s0052, Kaladp0030s0121, Kaladp0016s0200,
Kaladp0012s0109, Kaladp0080s0141, Kaladp0550s0053, Kaladp0630s0072, Kaladp0015s0176, Kaladp0021s0109, Kaladp0040s0502, Kaladp0060s0458, Kaladp0053s0303, Kaladp0015s0055, Kaladp0018s0305, Kaladp0068s0073, Kaladp0061s0148, Kaladp0011s1214, Kaladp0008s0380, Kaladp0367s0001, Kaladp0040s0350, Kaladp1280s0001, Kaladp0043s0130, Kaladp0036s0176, Kaladp0039s0650, Kaladp0607s0032, Kaladp0094s0064, Kaladp0871s0004, Kaladp0020s0134,
Kaladp0081s0257, Kaladp0101s0039, Kaladp0076s0420, Kaladp0748s0035, Kaladp0080s0094, Kaladp0010s0155, Kaladp0067s0268, Kaladp0039s0699, Kaladp0836s0003, Kaladp0059s0064, Kaladp0771s0001, Kaladp0020s0116, Kaladp0095s0297, Kaladp0085s0102, Kaladp0011s0078, Kaladp0779s0013, Kaladp0101s0293, Kaladp0008s0842, Kaladp1308s0001, Kaladp0024s0449, Kaladp1077s0003, Kaladp0092s0081, Kaladp0033s0012, Kaladp0071s0399, Kaladp0053s0131,
Kaladp0064s0098, Kaladp0001s0010, Kaladp0066s0026, Kaladp0089s0091, Kaladp0055s0064, Kaladp0011s1181, Kaladp0632s0001, Kaladp0074s0057, Kaladp0053s0653, Kaladp0048s0471, Kaladp0008s0737, Kaladp0028s0101, Kaladp0095s0385, Kaladp0098s0271, Kaladp0048s0549, Kaladp0008s0042, Kaladp0337s0012, Kaladp0053s0237, Kaladp0008s0131, Kaladp0008s0350, Kaladp0008s0022, Kaladp0008s0039, Kaladp1221s0043, Kaladp0002s0055, Kaladp0039s0129,
Kaladp0046s0053, Kaladp0095s0092, Kaladp0048s0698, Kaladp0045s0163, Kaladp0011s0857, Kaladp0056s0142, Kaladp0043s0159, Kaladp0040s0354, Kaladp0051s0098, Kaladp0026s0146, Kaladp0071s0276, Kaladp0068s0356, Kaladp0071s0285, Kaladp0019s0036, Kaladp0011s0153, Kaladp0095s0320, Kaladp0060s0428, Kaladp0012s0052, Kaladp0008s0312, Kaladp0024s0464, Kaladp0093s0022, Kaladp0028s0070, Kaladp0042s0107, Kaladp0018s0250, Kaladp0208s0025,
Kaladp0055s0151, Kaladp0096s0144, Kaladp0095s0572, Kaladp0055s0281, Kaladp0051s0056, Kaladp0015s0041, Kaladp0024s0604, Kaladp0024s0475, Kaladp0011s0089, Kaladp0011s0987, Kaladp0033s0147, Kaladp0046s0084, Kaladp0098s0055, Kaladp0037s0152, Kaladp0034s0057, Kaladp0051s0005, Kaladp0050s0300, Kaladp0008s0618, Kaladp0075s0028, Kaladp0574s0007, Kaladp0039s0497, Kaladp0011s0291, Kaladp0024s0541, Kaladp0063s0025, Kaladp0102s0014,
Kaladp0020s0119, Kaladp0033s0151, Kaladp0061s0118, Kaladp0822s0021, Kaladp0048s0164, Kaladp0029s0153, Kaladp0039s0475, Kaladp0060s0322, Kaladp0053s0445, Kaladp0040s0157, Kaladp0060s0460, Kaladp0011s0255, Kaladp0053s0311, Kaladp0024s0053, Kaladp0098s0010, Kaladp0010s0003, Kaladp0048s0117, Kaladp0082s0203, Kaladp0878s0035, Kaladp0011s1062, Kaladp0092s0100, Kaladp0037s0168, Kaladp0071s0354, Kaladp0010s0098, Kaladp0040s0633,
Kaladp0041s0061, Kaladp0060s0246, Kaladp0022s0234, Kaladp0095s0295, Kaladp0032s0401, Kaladp0053s0425, Kaladp0018s0261, Kaladp0056s0107, Kaladp0020s0063, Kaladp0072s0093, Kaladp0084s0059, Kaladp0565s0001, Kaladp0079s0149, Kaladp0011s0979, Kaladp0057s0106, Kaladp0050s0316, Kaladp0053s0529, Kaladp0492s0002, Kaladp0039s0510, Kaladp0060s0178, Kaladp0073s0140, Kaladp0068s0126, Kaladp0350s0001, Kaladp0016s0199, Kaladp0088s0015,
Kaladp0060s0267, Kaladp0011s0925, Kaladp0003s0033, Kaladp0891s0005, Kaladp0058s0310, Kaladp0040s0725, Kaladp0008s0293, Kaladp0020s0044, Kaladp0879s0001, Kaladp1006s0017, Kaladp0050s0260, Kaladp0062s0026, Kaladp0002s0035, Kaladp0024s0199, Kaladp0084s0100, Kaladp0095s0378, Kaladp0085s0036, Kaladp0005s0045, Kaladp0012s0050, Kaladp0964s0018, Kaladp0058s0067, Kaladp0674s0077, Kaladp0102s0147, Kaladp0039s0249, Kaladp0001s0319,
Kaladp0067s0167, Kaladp0008s0659, Kaladp0005s0072, Kaladp0011s0837, Kaladp0036s0247, Kaladp0055s0132, Kaladp0926s0028, Kaladp0039s0188, Kaladp0045s0180, Kaladp0050s0349, Kaladp0082s0183, Kaladp0094s0097, Kaladp0039s0175, Kaladp0048s0884, Kaladp0062s0034, Kaladp0122s0001, Kaladp0055s0299, Kaladp0048s0358, Kaladp0039s0267, Kaladp0021s0025, Kaladp0102s0108, Kaladp0052s0006, Kaladp0080s0162, Kaladp0081s0401, Kaladp0024s0779,
Kaladp0063s0033, Kaladp0060s0470, Kaladp0011s1221, Kaladp0024s0827, Kaladp0020s0186, Kaladp0674s0156, Kaladp0059s0309, Kaladp0040s0724, Kaladp0048s0198, Kaladp1144s0003, Kaladp0058s0246, Kaladp0058s0058, Kaladp0024s0916, Kaladp0748s0004, Kaladp0087s0144, Kaladp0002s0009, Kaladp0071s0400, Kaladp0055s0246, Kaladp0022s0089, Kaladp0102s0116, Kaladp0033s0213, Kaladp0087s0065, Kaladp0048s0751, Kaladp0069s0102, Kaladp0001s0093,
Kaladp0055s0279, Kaladp0095s0411, Kaladp0081s0188, Kaladp0043s0267, Kaladp0050s0067, Kaladp0036s0258, Kaladp0054s0004, Kaladp0028s0063, Kaladp0442s0046, Kaladp0092s0090, Kaladp0102s0146, Kaladp0039s0185, Kaladp0028s0069, Kaladp0101s0019, Kaladp0006s0126, Kaladp0059s0141, Kaladp0036s0077, Kaladp0048s0401, Kaladp0060s0443, Kaladp0081s0237, Kaladp0039s0350, Kaladp0036s0278, Kaladp0040s0007, Kaladp0024s0167, Kaladp0040s0692,
Kaladp0058s0256, Kaladp0058s0379, Kaladp0008s0692, Kaladp0081s0412, Kaladp0066s0030, Kaladp0158s0010, Kaladp0577s0017, Kaladp0085s0061, Kaladp0001s0190, Kaladp0083s0079, Kaladp0092s0200, Kaladp0053s0218, Kaladp0079s0085, Kaladp0050s0032, Kaladp0026s0021, Kaladp0583s0002, Kaladp0026s0082, Kaladp0008s0351, Kaladp0004s0022, Kaladp0067s0298, Kaladp0515s0230, Kaladp0085s0112, Kaladp0048s0370, Kaladp0053s0426, Kaladp0040s0129,
Kaladp0045s0453, Kaladp0076s0129, Kaladp0034s0183, Kaladp0048s0577, Kaladp0520s0019, Kaladp0005s0044, Kaladp0058s0222, Kaladp0082s0140, Kaladp0081s0180, Kaladp0020s0180, Kaladp0093s0180, Kaladp0008s0620, Kaladp0006s0123, Kaladp0020s0114, Kaladp0001s0016, Kaladp0055s0123, Kaladp0009s0027, Kaladp0050s0145, Kaladp0050s0181, Kaladp0046s0092, Kaladp0914s0001, Kaladp0046s0117, Kaladp0095s0206, Kaladp0076s0213, Kaladp0050s0286,
Kaladp0059s0296, Kaladp0058s0037, Kaladp0037s0460, Kaladp0080s0034, Kaladp0010s0004, Kaladp0010s0023, Kaladp0032s0068, Kaladp0048s0378, Kaladp0060s0016, Kaladp0053s0201, Kaladp0061s0162, Kaladp0019s0035, Kaladp0008s0348, Kaladp0048s0722, Kaladp0026s0148, Kaladp0766s0007, Kaladp0035s0085, Kaladp0095s0016, Kaladp0068s0006, Kaladp0053s0652, Kaladp0040s0100, Kaladp0032s0054, Kaladp0081s0216, Kaladp0048s0610, Kaladp0019s0023,
Kaladp0039s0273, Kaladp0058s0588, Kaladp0026s0153, Kaladp0472s0035, Kaladp0016s0283, Kaladp0418s0032, Kaladp0048s0647, Kaladp0029s0147, Kaladp0011s0759, Kaladp0100s0118, Kaladp0472s0026, Kaladp0090s0085, Kaladp0026s0116, Kaladp0015s0197, Kaladp0059s0338, Kaladp0059s0275, Kaladp0045s0518, Kaladp0075s0053, Kaladp0095s0519, Kaladp0047s0009, Kaladp0977s0012, Kaladp0674s0103, Kaladp0058s0642
